Coenzyme F420 biosynthesis in Streptomyces kanasensis

Class: Cofactor biosynthesis. Proteins placed by automatic annotation (unreviewed entries).

Member: 2-phospho-L-lactate transferase (EC 2.7.8.28). Genes: fbiA (ATE80_18365, A0A117IVJ0)
  enolpyruvoyl-2-diphospho-5'-guanosine + 7,8-didemethyl-8-hydroxy-5-deazariboflavin = dehydro coenzyme F420-0 + GMP + H(+) [RHEA:27510]
Member: coenzyme F420-1:gamma-L-glutamate ligase (EC 6.3.2.34); coenzyme F420-0:L-glutamate ligase (EC 6.3.2.31); dehydro coenzyme F420 reductase (EC 1.3.8.17). Genes: fbiB (ATE80_18360, A0A100Y4C7)
  oxidized coenzyme F420-1 + GTP + L-glutamate = oxidized coenzyme F420-2 + GDP + phosphate + H(+) [RHEA:30523]
  oxidized coenzyme F420-0 + GTP + L-glutamate = oxidized coenzyme F420-1 + GDP + phosphate + H(+) [RHEA:30555]
  oxidized coenzyme F420-0 + FMN + H(+) = dehydro coenzyme F420-0 + FMNH2 [RHEA:60360]
